Organism: Pisum sativum
Source: MapMan bin assignment (PLAZA 5.0)

Genes assigned to this bin (5):
Psat0s607g0080, Psat6g067280, Psat1g031440, Psat3g000720, Psat0s1537g0040

MapMan bin: RNA biosynthesis > transcriptional regulation > MYB  transcription factor superfamily > transcription factor (REVEILLE)
Identifier: 15.5.2.4
Parent bin: RNA biosynthesis > transcriptional regulation > MYB  transcription factor superfamily
